Organism: Marinospirillum celere. Proteins placed by automatic annotation (unreviewed entries).

Sub-pathway: acetyl-CoA from acetate
Step 1 of 2: acetate kinase (EC 2.7.2.1). Genes: ackA (SAMN05660443_1058, A0A1I1FKS1)
  acetate + ATP = acetyl phosphate + ADP [RHEA:11352]

Pathway: acetyl-CoA biosynthesis (metabolic intermediate biosynthesis) in Marinospirillum celere.
